Organism: Dyadobacter fermentans DSM 18053. Proteins placed by automatic annotation (unreviewed entries).

Sub-pathway: UDP-alpha-D-glucuronate from UDP-alpha-D-glucose
Step 1 of 1: UDP-glucose 6-dehydrogenase (EC 1.1.1.22). Genes: Dfer_0064 (C6VUM6), Dfer_3001 (C6W5J8)
  UDP-alpha-D-glucose + 2 NAD(+) + H2O = UDP-alpha-D-glucuronate + 2 NADH + 3 H(+) [RHEA:23596]

Pathway: UDP-alpha-D-glucuronate biosynthesis (nucleotide-sugar biosynthesis) in Dyadobacter fermentans DSM 18053.
